# EFNA1
Organism: Homo sapiens
Evidence: text mining, prediction, high-throughput screens or automatic expansion of pathway diagrams; not curated as such by hand
Identifier: P20827
Protein name: Ephrin-A1

Text-mined or predicted regulation:
AR (Androgen receptor) induces transcription of EFNA1 [ExTRI; PMID 18434321]
EPAS1 (Endothelial PAS domain-containing protein 1) induces transcription of EFNA1 [ExTRI; PMID 18434321]
GLI2 (Transcription activator GLI2) represses transcription of EFNA1 [TFactS, DoRothEA confidence D; PMID 14691458]
Transcription factors without a cited paper, each regulates transcription of EFNA1: ARID2, ETV4, FOXP2, HBP1, HHEX, MBD3, SOX13, SOX9, TGIF2, ZHX2 [ReMap, DoRothEA confidence D]; CEBPA, EGR1, ETS1, GATA3, STAT1 [PAZAR, DoRothEA confidence D]; EP300, FOXA2, JUND, RXRA, STAT3 [ENCODE-proximal]; FOXA1, HNF4A, TFAP2C [ENCODE-proximal, PAZAR, DoRothEA confidence D]; HNF4G, TFAP2A [ENCODE-proximal, ReMap, DoRothEA confidence D]